Methylglyoxal degradation in Monosporascus ibericus

Class: Secondary metabolite metabolism. Proteins placed by automatic annotation (unreviewed entries).

Sub-pathway: (R)-lactate from methylglyoxal
Step 1 of 2: lactoylglutathione lyase (EC 4.4.1.5). Genes: DL764_010444 (A0A4Q4SSV3)
  (R)-S-lactoylglutathione = methylglyoxal + glutathione [RHEA:19069]
Step 2 of 2: hydroxyacylglutathione hydrolase (EC 3.1.2.6). Genes: DL764_001514 (A0A4Q4TQQ7)
  an S-(2-hydroxyacyl)glutathione + H2O = a 2-hydroxy carboxylate + glutathione + H(+) [RHEA:21864]
